2763644.3 (emmamglass/ProbioticsAndWomensHealth): D-Alanine metabolism
Organism: Zhenpiania hominis
3 reactions and 8 genes.
The model file names no subsystems; reactions are grouped by the subsystem or pathway that their identifiers have in BiGG, VMH, KEGG or MetaCyc, so a group may be only a fragment of its pathway.
Identifiers like abut:Ami103574_01605 are KEGG genes, often of other species, which seem to stand in for this genome's matching genes.

1. ALAR (rxn38030_c), EC 5.1.1.1
   L-Alanine ⇌ D-Alanine  (cytosol)
   Genes: abut:Ami103574_01605

2. D-Alanine:poly(ribitol phosphate) ligase (AMP-forming) (rxn06227_c), EC 6.1.1.13
   D-Alanine + (Ribitol phosphate)n + ATP ⇌ O-D-Alanyl-poly(ribitol phosphate) + PPi + AMP + H+  (cytosol)
   Genes: amic:Ami3637_11680 or bcy:Bcer98_1744 or ruj:E5Z56_02640 or amij:EQM06_09165

3. ALAALAr (rxn38070_c), EC 6.3.2.4
   ATP + 2 D-Alanine → ADP + Phosphate + H+ + Ala-Ala  (cytosol)
   Genes: gme:Gmet_0415 or mdv:C5Q96_07375 or cth:Cthe_2647